IMP biosynthesis via de novo pathway in Gracilinema caldarium DSM 7334

Class: Purine metabolism. Proteins placed by automatic annotation (unreviewed entries).

Sub-pathway: IMP from 5-formamido-1-(5-phospho-D-ribosyl)imidazole-4-carboxamide
Step 1 of 1: IMP cyclohydrolase (EC 3.5.4.10); phosphoribosylaminoimidazolecarboxamide formyltransferase (EC 2.1.2.3). Genes: purH (Spica_2417, F8F479)
  IMP + H2O = 5-formamido-1-(5-phospho-D-ribosyl)imidazole-4-carboxamide [RHEA:18445]
  (6R)-10-formyltetrahydrofolate + 5-amino-1-(5-phospho-beta-D-ribosyl)imidazole-4-carboxamide = 5-formamido-1-(5-phospho-D-ribosyl)imidazole-4-carboxamide + (6S)-5,6,7,8-tetrahydrofolate [RHEA:22192]

Sub-pathway: N(1)-(5-phospho-D-ribosyl)glycinamide from 5-phospho-alpha-D-ribose 1-diphosphate
Step 1 of 2: amidophosphoribosyltransferase (EC 2.4.2.14). Genes: purF (Spica_2414, F8F476)
  5-phospho-beta-D-ribosylamine + L-glutamate + diphosphate = 5-phospho-alpha-D-ribose 1-diphosphate + L-glutamine + H2O [RHEA:14905]
Step 2 of 2: phosphoribosylamine--glycine ligase (EC 6.3.4.13). Genes: purD (Spica_2418, F8F480)
  5-phospho-beta-D-ribosylamine + glycine + ATP = N(1)-(5-phospho-beta-D-ribosyl)glycinamide + ADP + phosphate + H(+) [RHEA:17453]

Sub-pathway: N(2)-formyl-N(1)-(5-phospho-D-ribosyl)glycinamide from N(1)-(5-phospho-D-ribosyl)glycinamide (10-formyl THF route)
Step 1 of 1: phosphoribosylglycinamide formyltransferase 1 (EC 2.1.2.2). Genes: purN (Spica_2416, F8F478)
  N(1)-(5-phospho-beta-D-ribosyl)glycinamide + (6R)-10-formyltetrahydrofolate = N(2)-formyl-N(1)-(5-phospho-beta-D-ribosyl)glycinamide + (6S)-5,6,7,8-tetrahydrofolate + H(+) [RHEA:15053]

Sub-pathway: 5-amino-1-(5-phospho-D-ribosyl)imidazole from N(2)-formyl-N(1)-(5-phospho-D-ribosyl)glycinamide
Step 2 of 2: phosphoribosylformylglycinamidine cyclo-ligase (EC 6.3.3.1). Genes: purM (Spica_2415, F8F477)
  2-formamido-N(1)-(5-O-phospho-beta-D-ribosyl)acetamidine + ATP = 5-amino-1-(5-phospho-beta-D-ribosyl)imidazole + ADP + phosphate + H(+) [RHEA:23032]

Sub-pathway: 5-amino-1-(5-phospho-D-ribosyl)imidazole-4-carboxylate from 5-amino-1-(5-phospho-D-ribosyl)imidazole (N5-CAIR route)
Step 1 of 2: 5-(carboxyamino)imidazole ribonucleotide synthase (EC 6.3.4.18). Genes: purK (Spica_2463, F8F4C1)
  5-amino-1-(5-phospho-beta-D-ribosyl)imidazole + hydrogencarbonate + ATP = 5-carboxyamino-1-(5-phospho-D-ribosyl)imidazole + ADP + phosphate + 2 H(+) [RHEA:19317]
Step 2 of 2: 5-(carboxyamino)imidazole ribonucleotide mutase (EC 5.4.99.18). Genes: purE (Spica_2464, F8F4C2)
  5-carboxyamino-1-(5-phospho-D-ribosyl)imidazole + H(+) = 5-amino-1-(5-phospho-D-ribosyl)imidazole-4-carboxylate [RHEA:13193]

Sub-pathway: 5-amino-1-(5-phospho-D-ribosyl)imidazole-4-carboxamide from 5-amino-1-(5-phospho-D-ribosyl)imidazole-4-carboxylate
Step 1 of 2: phosphoribosylaminoimidazolesuccinocarboxamide synthase (EC 6.3.2.6). Genes: purC (Spica_2413, F8F475)
  5-amino-1-(5-phospho-D-ribosyl)imidazole-4-carboxylate + L-aspartate + ATP = (2S)-2-[5-amino-1-(5-phospho-beta-D-ribosyl)imidazole-4-carboxamido]succinate + ADP + phosphate + 2 H(+) [RHEA:22628]
